FMN biosynthesis in Flavobacterium succinicans

Class: Cofactor biosynthesis. Proteins placed by automatic annotation (unreviewed entries).

Sub-pathway: FMN from riboflavin (ATP route)
Step 1 of 1: riboflavin kinase (EC 2.7.1.26); FAD synthase (EC 2.7.7.2). Genes: ribF (FLB_14980, A0A199XRD7), SAMN05444143_104171 (A0A1I4V808)
  riboflavin + ATP = FMN + ADP + H(+) [RHEA:14357]
  FMN + ATP + H(+) = FAD + diphosphate [RHEA:17237]
